Organism: Punica granatum
Source: MapMan bin assignment (PLAZA 5.0)

Subgroup 1 (3):
PGR042G2161, PGR102G2466, PGR119G0954

Subgroup 2 (1):
PGR119G2034

Subgroup 3 (1):
PGR042G2498

MapMan bin: Multi-process regulation > phosphatidylinositol and inositol phosphate system > degradation > SAC phosphoinositide phosphatase activities
Identifier: 27.5.2.7
Parent bin: Multi-process regulation > phosphatidylinositol and inositol phosphate system > degradation
Child terms with annotated genes: Multi-process regulation > phosphatidylinositol and inositol phosphate system > degradation > SAC phosphoinositide phosphatase activities > SAC-group-I phosphoinositide 3,5-phosphatase (3); Multi-process regulation > phosphatidylinositol and inositol phosphate system > degradation > SAC phosphoinositide phosphatase activities > SAC-group-II  phosphoinositide 3-/4-phosphatase (1); Multi-process regulation > phosphatidylinositol and inositol phosphate system > degradation > SAC phosphoinositide phosphatase activities > SAC-group-III phosphoinositide phosphatase (1)
